# Cell cycle organisation > mitosis and meiosis > sister chromatid separation > spindle assembly checkpoint machinery > checkpoint protein (MAD1)

Organism: Marchantia polymorpha
Source: MapMan bin assignment (PLAZA 5.0)

Genes assigned to this bin (1):
- Mapoly0034s0031

Identifier: 13.3.4.5.3
Parent bin: Cell cycle organisation > mitosis and meiosis > sister chromatid separation > spindle assembly checkpoint machinery
